Entner-Doudoroff pathway in Pseudomonas vancouverensis

Class: Carbohydrate metabolism. Proteins placed by automatic annotation (unreviewed entries).

Member: phosphogluconate dehydratase (EC 4.2.1.12). Genes: edd (EIY72_01675, A0A1H2P870)
  6-phospho-D-gluconate = 2-dehydro-3-deoxy-6-phospho-D-gluconate + H2O [RHEA:17277]
